# RNA biosynthesis > transcriptional regulation > AP2/ERF  transcription factor superfamily > transcription factor (APD1)

Organism: Avicennia marina
Source: MapMan bin assignment (PLAZA 5.0)

Genes assigned to this bin (3):
- MSTRG.18836
- MSTRG.12776
- MSTRG.20969

Identifier: 15.5.7.4
Parent bin: RNA biosynthesis > transcriptional regulation > AP2/ERF  transcription factor superfamily
